Organism: Planotetraspora thailandica. Proteins placed by automatic annotation (unreviewed entries).

Sub-pathway: S-adenosyl-L-methionine from L-methionine
Step 1 of 1: methionine adenosyltransferase (EC 2.5.1.6). Genes: metK (Pth03_22770, A0A8J3UZ56)
  L-methionine + ATP + H2O = S-adenosyl-L-methionine + phosphate + diphosphate [RHEA:21080]

Pathway: S-adenosyl-L-methionine biosynthesis (amino-acid biosynthesis) in Planotetraspora thailandica.
